A KEGG organism pathway
Organism: Komagataeibacter europaeus (Prokaryotes > Bacteria > Alphaproteobacteria > Komagataeibacter)
Genes are placed on KEGG's reference pathway by orthology. The organism may not use every step.
Only part of this genome's gene assignments is listed here.

[Reaction sequence 1]
Step 1: 2-Oxoglutarate + Enzyme N6-(lipoyl)lysine => [Dihydrolipoyllysine-residue succinyltransferase] S-succinyldihydrolipoyllysine. 2-Oxoglutarate + Thiamin diphosphate <=> 3-Carboxy-1-hydroxypropyl-ThPP + CO2 (R00621, EC 1.2.4.2). Catalysed by 2-oxoglutarate dehydrogenase E1 component: ogdH (S101446_02460). Then: 3-Carboxy-1-hydroxypropyl-ThPP + Enzyme N6-(lipoyl)lysine <=> [Dihydrolipoyllysine-residue succinyltransferase] S-succinyldihydrolipoyllysine + Thiamin diphosphate (R03316, EC 1.2.4.2). Catalysed by 2-oxoglutarate dehydrogenase E1 component: ogdH. Alternatively: 2-Oxoglutarate + Enzyme N6-(lipoyl)lysine <=> [Dihydrolipoyllysine-residue succinyltransferase] S-succinyldihydrolipoyllysine + CO2 (R01700, EC 1.2.4.2). Catalysed by 2-oxoglutarate dehydrogenase E1 component: ogdH.
Step 2: [Dihydrolipoyllysine-residue succinyltransferase] S-succinyldihydrolipoyllysine <=> Succinyl-CoA + Enzyme N6-(dihydrolipoyl)lysine. Succinyl-CoA + Enzyme N6-(dihydrolipoyl)lysine <=> CoA + [Dihydrolipoyllysine-residue succinyltransferase] S-succinyldihydrolipoyllysine (R02570, EC 2.3.1.61). Catalysed by 2-oxoglutarate dehydrogenase E2 component (dihydrolipoamide succinyltransferase): S101446_02461.
Step 3: Enzyme N6-(dihydrolipoyl)lysine <=> Enzyme N6-(lipoyl)lysine. Enzyme N6-(dihydrolipoyl)lysine + NAD+ <=> Enzyme N6-(lipoyl)lysine + NADH + H+ (R07618, EC 1.8.1.4). Catalysed by dihydrolipoyl dehydrogenase: pdhD (S101446_01148), S101446_02462.
Step 4: Succinyl-CoA <=> Succinate. ATP + Succinate + CoA <=> ADP + Orthophosphate + Succinyl-CoA (R00405, EC 6.2.1.5). Catalysed by succinyl-CoA synthetase alpha subunit: sucD (S101446_00032); succinyl-CoA synthetase beta subunit: sucC (S101446_00033). Alternatively: Succinyl-CoA + Acetate <=> Acetyl-CoA + Succinate (R10343, EC 2.8.3.18). Catalysed by succinyl-CoA:acetate CoA-transferase: aarC (S101446_01070).
Step 5: Succinate <=> Fumarate. Quinone + Succinate <=> Hydroquinone + Fumarate (R02164, EC 1.3.5.1). Catalysed by succinate dehydrogenase flavoprotein subunit: sdhA (S101446_02450); succinate dehydrogenase iron-sulfur subunit: sdhB (S101446_02449).
Step 6: Fumarate <=> (S)-Malate. (S)-Malate <=> Fumarate + H2O (R01082, EC 4.2.1.2). Catalysed by fumarate hydratase, class I: fumA (S101446_02527); fumarate hydratase, class II: fumC (S101446_02160).
Step 7: (S)-Malate => Oxaloacetate. (S)-Malate + Quinone <=> Oxaloacetate + Hydroquinone (R00361, EC 1.1.5.4). Catalysed by malate dehydrogenase (quinone): S101446_02901.

[Reaction sequence 2]
Step 1: Oxaloacetate + Acetyl-CoA <=> Citrate. Citrate + CoA <=> Acetyl-CoA + H2O + Oxaloacetate (R00351, EC 2.3.3.1). Catalysed by citrate synthase: gltA (S101446_01074).
Step 2: Citrate <=> Isocitrate. Citrate <=> cis-Aconitate + H2O (R01325, EC 4.2.1.3). Catalysed by aconitate hydratase A / 2-methylisocitrate dehydratase: acnA (S101446_02412). Then: Isocitrate <=> cis-Aconitate + H2O (R01900, EC 4.2.1.3). Catalysed by aconitate hydratase A / 2-methylisocitrate dehydratase: acnA. Alternatively: Citrate <=> Isocitrate (R01324, EC 4.2.1.3). Catalysed by aconitate hydratase A / 2-methylisocitrate dehydratase: acnA.
Step 3: Isocitrate => 2-Oxoglutarate. Isocitrate + NADP+ <=> Oxalosuccinate + NADPH + H+ (R01899, EC 1.1.1.42). Catalysed by isocitrate dehydrogenase: idh1 (S101446_02102). Then: Oxalosuccinate <=> 2-Oxoglutarate + CO2 (R00268, EC 1.1.1.42). Catalysed by isocitrate dehydrogenase: idh1. Alternatively: Isocitrate + NADP+ <=> 2-Oxoglutarate + CO2 + NADPH + H+ (R00267, EC 1.1.1.42). Catalysed by isocitrate dehydrogenase: idh1. Alternatively: Isocitrate + NAD+ <=> 2-Oxoglutarate + CO2 + NADH + H+ (R00709, EC 1.1.1.41). Catalysed by isocitrate dehydrogenase (NAD+): idh3 (S101446_03035).

[Reaction sequence 3]
Step 1: Pyruvate + Thiamin diphosphate => 2-(alpha-Hydroxyethyl)thiamine diphosphate. Pyruvate + Thiamin diphosphate <=> 2-(alpha-Hydroxyethyl)thiamine diphosphate + CO2 (R00014, EC 1.2.4.1). Catalysed by pyruvate dehydrogenase E1 component subunit alpha: pdhA (S101446_01151); pyruvate dehydrogenase E1 component subunit beta: S101446_01150.
Step 2: 2-(alpha-Hydroxyethyl)thiamine diphosphate + Enzyme N6-(lipoyl)lysine <=> [Dihydrolipoyllysine-residue acetyltransferase] S-acetyldihydrolipoyllysine + Thiamin diphosphate (R03270, EC 1.2.4.1). Catalysed by pyruvate dehydrogenase E1 component subunit alpha: pdhA; pyruvate dehydrogenase E1 component subunit beta: S101446_01150.
Step 3: [Dihydrolipoyllysine-residue acetyltransferase] S-acetyldihydrolipoyllysine <=> Acetyl-CoA + Enzyme N6-(dihydrolipoyl)lysine. Acetyl-CoA + Enzyme N6-(dihydrolipoyl)lysine <=> CoA + [Dihydrolipoyllysine-residue acetyltransferase] S-acetyldihydrolipoyllysine (R02569, EC 2.3.1.12). Catalysed by pyruvate dehydrogenase E2 component (dihydrolipoyllysine-residue acetyltransferase): dlsT (S101446_01149), S101446_03130.
- Alternative to steps 1-3: Pyruvate => Acetyl-CoA. Pyruvate + CoA + NAD+ <=> Acetyl-CoA + CO2 + NADH + H+ (R00209, EC 1.2.1.104). Catalysed by pyruvate dehydrogenase E1 component subunit alpha: pdhA; pyruvate dehydrogenase E1 component subunit beta: S101446_01150; dihydrolipoyl dehydrogenase: pdhD, S101446_02462; pyruvate dehydrogenase E2 component (dihydrolipoyllysine-residue acetyltransferase): dlsT, S101446_03130.
Step 4: Enzyme N6-(dihydrolipoyl)lysine <=> Enzyme N6-(lipoyl)lysine. Reaction R07618 (pdhD, S101446_02462), as in step 3 of reaction sequence 1.

Name of this pathway: Citrate cycle (TCA cycle) - Komagataeibacter europaeus
KEGG pathway keu00020
Class: Metabolism > Carbohydrate metabolism

[Modules complete in this genome]
- Citrate cycle, first carbon oxidation, oxaloacetate => 2-oxoglutarate (M00010)
- Citrate cycle, second carbon oxidation, 2-oxoglutarate => oxaloacetate (M00011)
- Pyruvate oxidation, pyruvate => acetyl-CoA (M00307)
